Protein export - Aciduliprofundum sp. MAR08-339
KEGG pathway acf03060
Organism: Aciduliprofundum sp. MAR08-339 (Prokaryotes > Archaea > Thermoplasmatota > Aciduliprofundum)
Projected from a reference pathway through KEGG orthologs, so not all of it need apply to this organism.
Class: Genetic Information Processing > Folding, sorting and degradation

Genes
AciM339_1121: preprotein translocase, SecY subunit [K03076]
AciM339_0085: signal recognition particle GTPase [K03106; EC 3.6.5.4]
AciM339_0889: Eukaryotic type signal recognition particle RNA [K01983]
AciM339_1307: signal recognition particle-docking protein FtsY [K03110]
AciM339_0143: protein translocase SEC61 complex gamma subunit, archaeal and eukaryotic [K07342]
AciM339_1542: signal recognition particle 19 kDa protein [K03105]
AciM339_0002: signal peptidase I [K13280; EC 3.4.21.89]
